Nitrate reduction (assimilation) in Hyaloscypha variabilis F

Class: Nitrogen metabolism. Proteins placed by automatic annotation (unreviewed entries).

Member: nitrite reductase [NAD(P)H] (EC 1.7.1.4); nitrite reductase (NADH) (EC 1.7.1.15). Genes: L207DRAFT_447292 (A0A2J6SC97)
  NH4(+) + 3 NAD(+) + 2 H2O = nitrite + 3 NADH + 5 H(+) [RHEA:24628]
  NH4(+) + 3 NADP(+) + 2 H2O = nitrite + 3 NADPH + 5 H(+) [RHEA:24632]
